Organism: Musa acuminata
Source: MapMan bin assignment (PLAZA 5.0)

Genes assigned to this bin (1):
- Ma09_g03620

MapMan bin: Protein homeostasis > ubiquitin-proteasome system > N-degron pathways > Arg/N-degron pathway > N-terminal modification > arginyl-tRNA-protein transferase (ATE)
Identifier: 19.2.1.2.1.2
Parent bin: Protein homeostasis > ubiquitin-proteasome system > N-degron pathways > Arg/N-degron pathway > N-terminal modification
